Chromatin organisation > post-translational histone modification > PRC1 bifunctional histone ubiquitination and methylation reader complex > associated factors > methylation reader (SHL/EBS)
Beta vulgaris, MapMan bin assignment (PLAZA 5.0)

Identifier: 12.3.6.2.1
Parent bin: Chromatin organisation > post-translational histone modification > PRC1 bifunctional histone ubiquitination and methylation reader complex > associated factors

Genes assigned to this bin (2):
- EL10Ac8g20127
- EL10Ac9g21685
